(R)-pantothenate biosynthesis in Nocardia gamkensis

Class: Cofactor biosynthesis. Proteins placed by automatic annotation (unreviewed entries).

Sub-pathway: (R)-pantoate from 3-methyl-2-oxobutanoate
Step 1 of 2: 3-methyl-2-oxobutanoate hydroxymethyltransferase (EC 2.1.2.11). Genes: panB (HGB38_11555, A0A7X6L2X9)
  (6R)-5,10-methylene-5,6,7,8-tetrahydrofolate + 3-methyl-2-oxobutanoate + H2O = 2-dehydropantoate + (6S)-5,6,7,8-tetrahydrofolate [RHEA:11824]
Step 2 of 2: 2-dehydropantoate 2-reductase (EC 1.1.1.169). Genes: HGB38_00790 (A0A7X6KZ00)
  (R)-pantoate + NADP(+) = 2-dehydropantoate + NADPH + H(+) [RHEA:16233]

Sub-pathway: beta-alanine from L-aspartate
Step 1 of 1: aspartate 1-decarboxylase (EC 4.1.1.11). Genes: panD (HGB38_23395, A0A7X6R540)
  L-aspartate + H(+) = beta-alanine + CO2 [RHEA:19497]

Sub-pathway: (R)-pantothenate from (R)-pantoate and beta-alanine
Step 1 of 1: pantoate--beta-alanine ligase (AMP-forming) (EC 6.3.2.1). Genes: panC (HGB38_23400, A0A7X6R537)
  (R)-pantoate + beta-alanine + ATP = (R)-pantothenate + AMP + diphosphate + H(+) [RHEA:10912]
